Pathway: Streptomycin biosynthesis - Candidatus Methylacidiphilum fumarolicum
KEGG pathway mfh00521
Organism: Candidatus Methylacidiphilum fumarolicum (Prokaryotes > Bacteria > Verrucomicrobiota > Methylacidiphilum)
The steps and any description are KEGG's general ones. This genome's genes are matched to them by orthology.
Class: Metabolism > Biosynthesis of other secondary metabolites

dTDP-L-Rha biosynthesis, Glc-1P => dTDP-L-Rha (module M00793, partly present)
1) D-Glucose 1-phosphate => dTDP-glucose. dTTP + D-Glucose 1-phosphate <=> Diphosphate + dTDP-glucose (R02328, EC 2.7.7.24). Catalysed by glucose-1-phosphate thymidylyltransferase: gcd (MFUM_2366), rffH (MFUM_2429).
2) dTDP-glucose => dTDP-4-oxo-6-deoxy-D-glucose. dTDP-glucose <=> dTDP-4-oxo-6-deoxy-D-glucose + H2O (R06513, EC 4.2.1.46). Catalysed by dTDP-glucose 4,6-dehydratase: MFUM_1640, rffG (MFUM_2430).
3) dTDP-4-oxo-6-deoxy-D-glucose <=> dTDP-4-dehydro-beta-L-rhamnose (R06514, EC 5.1.3.13). Catalysed by dTDP-4-dehydrorhamnose 3,5-epimerase: rmlC (MFUM_0742).
4) dTDP-4-dehydro-beta-L-rhamnose => dTDP-L-rhamnose. Reaction R02777. No gene is listed for this step.

Further reactions
  D-Glucose 1-phosphate <=> D-Glucose 6-phosphate (R08639, EC 5.4.2.2). Catalysed by phosphoglucomutase: manB (MFUM_0232).
  1D-myo-Inositol 3-phosphate => myo-Inositol. 1D-myo-Inositol 3-phosphate + H2O <=> myo-Inositol + Orthophosphate (R01187, EC 3.1.3.25). Catalysed by myo-inositol-1(or 4)-monophosphatase: suhB (MFUM_0118).
  D-Glucose => D-Glucose 6-phosphate. ATP + D-Glucose <=> ADP + D-Glucose 6-phosphate (R00299, EC 2.7.1.2). Catalysed by glucokinase: glk (MFUM_0339).
